Menaquinone biosynthesis in Flavobacterium fryxellicola

Class: Quinol/quinone metabolism. Proteins placed by automatic annotation (unreviewed entries).

Sub-pathway: menaquinol from 1,4-dihydroxy-2-naphthoate
Step 1 of 2: 1,4-dihydroxy-2-naphthoate polyprenyltransferase (EC 2.5.1.74). Genes: menA (FBFR_03920, A0A167YHY7)
  an all-trans-polyprenyl diphosphate + 1,4-dihydroxy-2-naphthoate + H(+) = a 2-demethylmenaquinol + CO2 + diphosphate [RHEA:26478]
Step 2 of 2: demethylmenaquinone methyltransferase (EC 2.1.1.163). Genes: menG (FBFR_15770, A0A167U0L8)
  a 2-demethylmenaquinol + S-adenosyl-L-methionine = a menaquinol + S-adenosyl-L-homocysteine + H(+) [RHEA:42640]

Not placed at a step:
Member: 2-succinyl-5-enolpyruvyl-6-hydroxy-3-cyclohexene-1-carboxylic-acid synthase (EC 2.2.1.9). Genes: menD (FBFR_03880, A0A167YHP1)
  isochorismate + 2-oxoglutarate + H(+) = 5-enolpyruvoyl-6-hydroxy-2-succinyl-cyclohex-3-ene-1-carboxylate + CO2 [RHEA:25593]
Member: 1,4-dihydroxy-2-naphthoyl-CoA synthase (EC 4.1.3.36). Genes: menB (FBFR_03905, A0A162P8H9)
  2-succinylbenzoyl-CoA + H(+) = 1,4-dihydroxy-2-naphthoyl-CoA + H2O [RHEA:26562]
